# Ribosome - Desulfofustis limnaeus
KEGG pathway dlm03010
Organism: Desulfofustis limnaeus (Prokaryotes > Bacteria > Thermodesulfobacteriota > Desulfofustis)
Genes are placed on KEGG's reference pathway by orthology. The organism may not use every step.
Class: Genetic Information Processing > Translation

Genes:
* DPPLL_r00010: 16S ribosomal RNA [K01977]
* DPPLL_r00040: 16S ribosomal RNA [K01977]
* DPPLL_r00070: 16S ribosomal RNA [K01977]
* DPPLL_r00020: 23S ribosomal RNA [K01980]
* DPPLL_r00050: 23S ribosomal RNA [K01980]
* DPPLL_r00080: 23S ribosomal RNA [K01980]
* DPPLL_r00030: 5S ribosomal RNA [K01985]
* DPPLL_r00060: 5S ribosomal RNA [K01985]
* DPPLL_r00090: 5S ribosomal RNA [K01985]
* DPPLL_07940: 30S ribosomal protein S1 [K02945]
* rpsA (DPPLL_33550): 30S ribosomal protein S1 [K02945]
* rpsB (DPPLL_05250): 30S ribosomal protein S2 [K02967]
* rpsC (DPPLL_05030): 30S ribosomal protein S3 [K02982]
* rpsD (DPPLL_05210): 30S ribosomal protein S4 [K02986]
* DPPLL_05130: 30S ribosomal protein S5 [K02988]
* DPPLL_14850: hypothetical protein [K02990]
* rpsG (DPPLL_04930): 30S ribosomal protein S7 [K02992]
* rpsH (DPPLL_05100): 30S ribosomal protein S8 [K02994]
* rpsI (DPPLL_11350): 30S ribosomal protein S9 [K02996]
* rpsJ (DPPLL_04960): 30S ribosomal protein S10 [K02946]
* rpsK (DPPLL_05200): 30S ribosomal protein S11 [K02948]
* rpsL (DPPLL_04920): 30S ribosomal protein S12 [K02950]
* rpsM (DPPLL_05190): 30S ribosomal protein S13 [K02952]
* rpsO (DPPLL_21510): 30S ribosomal protein S15 [K02956]
* rpsP (DPPLL_10670): 30S ribosomal protein S16 [K02959]
* rpsQ (DPPLL_05060): 30S ribosomal protein S17 [K02961]
* DPPLL_14840: hypothetical protein [K02963]
* rpsS (DPPLL_05010): 30S ribosomal protein S19 [K02965]
* rpsT (DPPLL_17820): 30S ribosomal protein S20 [K02968]
* rpsU1 (DPPLL_02180): 30S ribosomal protein S21 1 [K02970]
* rplA (DPPLL_04870): 50S ribosomal protein L1 [K02863]
* rplB (DPPLL_05000): 50S ribosomal protein L2 [K02886]
* rplC (DPPLL_04970): 50S ribosomal protein L3 [K02906]
* rplD (DPPLL_04980): 50S ribosomal protein L4 [K02926]
* rplE (DPPLL_05090): 50S ribosomal protein L5 [K02931]
* rplF (DPPLL_05110): 50S ribosomal protein L6 [K02933]
* rplI (DPPLL_14820): 50S ribosomal protein L9 [K02939]
* rplJ (DPPLL_04880): 50S ribosomal protein L10 [K02864]
* rplK (DPPLL_04860): 50S ribosomal protein L11 [K02867]
* rplL (DPPLL_04890): 50S ribosomal protein L7/L12 [K02935]
* rplM (DPPLL_11360): 50S ribosomal protein L13 [K02871]
* rplN (DPPLL_05070): 50S ribosomal protein L14 [K02874]
* rplO (DPPLL_05150): 50S ribosomal protein L15 [K02876]
* rplP (DPPLL_05040): 50S ribosomal protein L16 [K02878]
* DPPLL_05230: hypothetical protein [K02879]
* rplR (DPPLL_05120): 50S ribosomal protein L18 [K02881]
* rplS (DPPLL_10620): 50S ribosomal protein L19 [K02884]
* rplT (DPPLL_20950): 50S ribosomal protein L20 [K02887]
* rplU (DPPLL_14880): 50S ribosomal protein L21 [K02888]
* rplV (DPPLL_05020): 50S ribosomal protein L22 [K02890]
* rplW (DPPLL_04990): 50S ribosomal protein L23 [K02892]
* rplX (DPPLL_05080): 50S ribosomal protein L24 [K02895]
* rplY (DPPLL_19000): 50S ribosomal protein L25 [K02897]
* rpmA (DPPLL_14890): 50S ribosomal protein L27 [K02899]
* rpmB (DPPLL_13020): 50S ribosomal protein L28 [K02902]
* rpmC (DPPLL_05050): 50S ribosomal protein L29 [K02904]
* rpmD (DPPLL_05140): 50S ribosomal protein L30 [K02907]
* rpmE (DPPLL_18940): 50S ribosomal protein L31 [K02909]
* rpmF (DPPLL_10820): 50S ribosomal protein L32 [K02911]
* rpmG (DPPLL_04830): 50S ribosomal protein L33 [K02913]
* rpmH (DPPLL_01780): 50S ribosomal protein L34 [K02914]
* rpmI (DPPLL_20940): 50S ribosomal protein L35 [K02916]
